A KEGG organism pathway
Organism: Carica papaya (papaya) (Eukaryotes > Plants > Eudicots > Papaya family)
Derived from the reference map by orthology, which does not show that the pathway is active here.

## Interactions and regulation (reference wiring, genes placed by orthology)
Key: -> activation, -| inhibition, => induced expression, =| repressed expression, --- binding, -+- dissociation, ..> indirect effect, -/- lost interaction, ... state change.
PEX1 is linked to PEX6 (relation type not given)
PEX13 is linked to PEX14 (relation type not given)

## Genes
SSE1 (110819531): peroxisome biogenesis protein 16 [K13335]
PEX3-1 (110823448): peroxisome biogenesis protein 3-2 [K13336]
PEX19-1 (110815952): peroxisome biogenesis protein 19-2-like [K13337]
PEX1 (110808622): peroxisome biogenesis protein 1 [K13338; EC 3.6.4.-]
PEX6 (110823122): peroxisome biogenesis protein 6 [K13339; EC 3.6.4.-]
PEX7 (110822114): LOW QUALITY PROTEIN: peroxisome biogenesis protein 7 [K13341]
PEX14 (110817115): peroxisomal membrane protein PEX14 isoform X1 [K13343]
PEX13 (110821764): peroxisomal membrane protein 13 [K13344]
PEX12 (110825992): LOW QUALITY PROTEIN: peroxisome biogenesis protein 12 [K13345]
PEX10 (110809279): peroxisome biogenesis factor 10 [K13346; EC 2.3.2.27]
TED3 (110810152): peroxisome biogenesis protein 2 isoform X1 [K06664; EC 2.3.2.27, 2.3.2.36]
PMP22 (110808070): peroxisomal membrane protein PMP22-like [K13347]
110815880: peroxisomal membrane protein PMP22 isoform X1 [K13347]
110810480: PXMP2/4 family protein 4-like [K13348]
110812321: uncharacterized protein LOC110812321 [K13348]
110817038: uncharacterized protein LOC110817038 [K13348]
110818592: PXMP2/4 family protein 2 isoform X1 [K13348]
110818710: PXMP2/4 family protein 4-like isoform X1 [K13348]
110822068: protein sym-1 [K13348]
110811352: peroxisomal nicotinamide adenine dinucleotide carrier-like [K13354]
110814518: peroxisomal adenine nucleotide carrier 1-like isoform X1 [K13354]
PXN (110819246): peroxisomal nicotinamide adenine dinucleotide carrier [K13354]
110807471: 2-hydroxyacyl-CoA lyase [K12261; EC 4.1.2.63]
PAHX (110813412): phytanoyl-CoA dioxygenase [K00477; EC 1.14.11.18]
110811431: peroxisomal acyl-coenzyme A oxidase 1 [K00232; EC 1.3.3.6]
110815050: acyl-coenzyme A oxidase 3, peroxisomal-like isoform X1 [K00232; EC 1.3.3.6]
ACX2 (110818931): acyl-coenzyme A oxidase 2, peroxisomal [K00232; EC 1.3.3.6]
ACX4 (110820935): acyl-coenzyme A oxidase 4, peroxisomal isoform X1 [K00232; EC 1.3.3.6]
PKT4 (110813975): 3-ketoacyl-CoA thiolase 2, peroxisomal [K07513; EC 2.3.1.16]
KAT5 (110821723): 3-ketoacyl-CoA thiolase 5, peroxisomal isoform X1 [K07513; EC 2.3.1.16]
SDRB (110817285): peroxisomal 2,4-dienoyl-CoA reductase [K13237; EC 1.3.1.124]
110817384: peroxisomal 2,4-dienoyl-CoA reductase-like isoform X1 [K13237; EC 1.3.1.124]
DCI1 (110810833): delta(3,5)-Delta(2,4)-dienoyl-CoA isomerase, peroxisomal isoform X1 [K12663; EC 5.3.3.21]
ABCD1 (110806500): ABC transporter D family member 1-like [K25819; EC 7.6.2.4]
AAE15 (110807931): probable acyl-activating enzyme 16, chloroplastic [K01897; EC 6.2.1.3]
LACS8 (110808723): long chain acyl-CoA synthetase 8 isoform X1 [K01897; EC 6.2.1.3]
LACS4 (110812363): long chain acyl-CoA synthetase 4-like [K01897; EC 6.2.1.3]
LACS9 (110813520): long chain acyl-CoA synthetase 9, chloroplastic [K01897; EC 6.2.1.3]
LACS2 (110813779): long chain acyl-CoA synthetase 2 [K01897; EC 6.2.1.3]
LACS7 (110815477): long chain acyl-CoA synthetase 7, peroxisomal [K01897; EC 6.2.1.3]
110819544: LOW QUALITY PROTEIN: long chain acyl-CoA synthetase 1 [K01897; EC 6.2.1.3]
110821705: long chain acyl-CoA synthetase 6, peroxisomal-like isoform X1 [K01897; EC 6.2.1.3]
NUDX19 (110818898): nudix hydrolase 19, chloroplastic [K03426; EC 3.6.1.22]
110806370: fatty acyl-CoA reductase 2-like [K13356; EC 1.2.1.84]
MS2 (110811687): fatty acyl-CoA reductase 2 [K13356; EC 1.2.1.84]
110812539: LOW QUALITY PROTEIN: fatty acyl-CoA reductase 2-like [K13356; EC 1.2.1.84]
110817221: fatty acyl-CoA reductase 2-like [K13356; EC 1.2.1.84]
110817242: fatty acyl-CoA reductase 3-like [K13356; EC 1.2.1.84]
MK (110815483): mevalonate kinase [K00869; EC 2.7.1.36]
AGT (110815628): serine--glyoxylate aminotransferase [K00830; EC 2.6.1.44, 2.6.1.45, 2.6.1.51]
CICDH (110807293): isocitrate dehydrogenase [NADP] [K00031; EC 1.1.1.42]
110809613: LOW QUALITY PROTEIN: isocitrate dehydrogenase [NADP]-like [K00031; EC 1.1.1.42]
110810245: isocitrate dehydrogenase [NADP], chloroplastic/mitochondrial [K00031; EC 1.1.1.42]
110818593: probable sarcosine oxidase [K00306; EC 1.5.3.1, 1.5.3.7]
110811294: hydroxymethylglutaryl-CoA lyase, mitochondrial-like [K01640; EC 4.1.3.4]
110817511: hydroxymethylglutaryl-CoA lyase, mitochondrial [K01640; EC 4.1.3.4]
110812510: peroxisomal (S)-2-hydroxy-acid oxidase [K11517; EC 1.1.3.15]
GOX3 (110819653): peroxisomal (S)-2-hydroxy-acid oxidase GLO1 [K11517; EC 1.1.3.15]
110812644: catalase isozyme 1-like [K03781; EC 1.11.1.6]
110818048: catalase isozyme 1 [K03781; EC 1.11.1.6]
110822434: catalase isozyme 2-like [K03781; EC 1.11.1.6]
CSD1 (110809679): superoxide dismutase [Cu-Zn] [K04565; EC 1.15.1.1]
CSD3 (110814986): superoxide dismutase [Cu-Zn] 2 [K04565; EC 1.15.1.1]
CSD2 (110823954): superoxide dismutase [Cu-Zn], chloroplastic [K04565; EC 1.15.1.1]
FSD3 (110813884): LOW QUALITY PROTEIN: superoxide dismutase [Fe] 3, chloroplastic [K04564; EC 1.15.1.1]
110819169: superoxide dismutase [Mn], mitochondrial-like [K04564; EC 1.15.1.1]
FSD2 (110820418): superoxide dismutase [Fe], chloroplastic isoform X1 [K04564; EC 1.15.1.1]
110823598: superoxide dismutase [Mn], mitochondrial-like [K04564; EC 1.15.1.1]
110811823: xanthine dehydrogenase 1-like [K00106; EC 1.17.1.4, 1.17.3.2]
110812618: tropinone reductase-like 3 [K11147; EC 1.1.-.-]
110812660: tropinone reductase-like 3 [K11147; EC 1.1.-.-]
110812661: short-chain dehydrogenase/reductase SDRA-like [K11147; EC 1.1.-.-]

This pathway is Peroxisome - Carica papaya (papaya).
KEGG pathway cpap04146
Class: Cellular Processes > Transport and catabolism

Peroxisomes are essential organelles that play a key role in redox signalling and lipid homeostasis. They contribute to many crucial metabolic processes such as fatty acid oxidation, biosynthesis of ether lipids and free radical detoxification. The biogenesis of peroxisomes starts with the early peroxins PEX3, PEX16 and PEX19 and proceeds via several steps. The import of membrane proteins into peroxisomes needs PEX19 for recognition, targeting and insertion via docking at PEX3. Matrix proteins in the cytosol are recognized by peroxisomal targeting signals (PTS) and transported to the docking complex at the peroxisomal membrane. Peroxisomes' deficiencies lead to severe and often fatal inherited peroxisomal disorders (PD). PDs are usually classified in two groups. The first group is disorders of peroxisome biogenesis which include Zellweger syndrome, and the second group is single peroxisomal enzyme deficiencies.
